Protein processing in endoplasmic reticulum - Psittacula echo (Mauritius parakeet)
KEGG pathway pech04141
Organism: Psittacula echo (Mauritius parakeet) (Eukaryotes > Animals > Birds > Psittaciformes)
Genes are placed on KEGG's reference pathway by orthology. The organism may not use every step.
Only part of this genome's gene assignments is listed here.
Class: Genetic Information Processing > Folding, sorting and degradation

## Interactions and regulation (reference wiring, genes placed by orthology)
  SEC13/SEC31B/SEC31A binds SEC24C group (SEC24C, SEC24A, SEC24D, SEC24B).
  ERO1A activates P4HB/PDIA4/ERP29.
  EIF2AK3 phosphorylates EIF2S1.
  ERN2 activates TRAF2 and XBP1.
  BCL2 inhibits BAK1.
  BAK1 activates CAPN11/CAPN1.

## Genes
  CAPN11 (308219828): calpain-1 [K01367; EC 3.4.22.52]
  CAPN1 (308230803): calpain-1 [K01367; EC 3.4.22.52]
  BCL2 (308217948): apoptosis regulator Bcl-2 [K02161]
  SKP1 (308225951): S-phase kinase-associated protein 1 [K03094]
  TRAF2 (308227661): TNF receptor-associated factor 2 [K03173; EC 2.3.2.27]
  EIF2S1 (308222294): translation initiation factor 2 subunit 1 [K03237]
  CUL1 (308218045): cullin 1 [K03347]
  RBX1 (308222414): E3 ubiquitin-protein ligase RBX1 [K03868; EC 2.3.2.32]
  MAPK8 (308222410): mitogen-activated protein kinase 8/9/10 (c-Jun N-terminal kinase) [K04440; EC 2.7.11.24]
  MAPK9 (308225825): mitogen-activated protein kinase 8/9/10 (c-Jun N-terminal kinase) [K04440; EC 2.7.11.24]
  MAPK10 (308229739): mitogen-activated protein kinase 8/9/10 (c-Jun N-terminal kinase) [K04440; EC 2.7.11.24]
  UBQLN4 (308230401): ubiquilin [K04523]
  UBQLN1 (308231486): ubiquilin [K04523]
  STT3B (308218046): dolichyl-diphosphooligosaccharide---protein glycosyltransferase [K07151; EC 2.4.99.18]
  STT3A (308228457): dolichyl-diphosphooligosaccharide---protein glycosyltransferase [K07151; EC 2.4.99.18]
  MBTPS2 (308219465): S2P endopeptidase [K07765; EC 3.4.24.85]
  MBTPS1 (308232386): membrane-bound transcription factor site-1 protease [K08653; EC 3.4.21.112]
  ERN2 (308221998): serine/threonine-protein kinase/endoribonuclease IRE1 [K08852; EC 2.7.11.1, 3.1.26.-]
  EIF2AK3 (308222652): eukaryotic translation initiation factor 2-alpha kinase 3 [K08860; EC 2.7.11.1]
  XBP1 (308226592): X box-binding protein 1 [K09027]
  ATF6 (308223575): cyclic AMP-dependent transcription factor ATF-6 alpha [K09054]
  SEC61B (308217887): protein transport protein SEC61 subunit beta [K09481]
  HSPA5 (308227818): endoplasmic reticulum chaperone BiP [K09490; EC 5.6.1.10]
  LOC308230331 (308230331): DnaJ homolog subfamily A member 1 [K09502]
  DNAJA1 (308231571): DnaJ homolog subfamily A member 1 [K09502]
  DNAJA2 (308231330): DnaJ homolog subfamily A member 2 [K09503]
  DNAJB2 (308222706): DnaJ homolog subfamily B member 2 [K09508]
  DNAJC3 (308218874): DnaJ homolog subfamily C member 3 [K09523]
  DNAJC10 (308222748): DnaJ homolog subfamily C member 10 [K09530; EC 1.8.4.-]
  SEC63 (308219679): translocation protein SEC63 [K09540]
  CRYAB (308228448): crystallin, alpha B [K09542]
  BAG1 (308218185): BCL2-associated athanogene 1 [K09555]
  BAG2 (308220225): BCL2-associated athanogene 2 [K09556]
  STUB1 (308220866): STIP1 homology and U-box containing protein 1 [K09561; EC 2.3.2.27]
  P4HB (308227120): protein disulfide-isomerase A1 [K09580; EC 5.3.4.1]
  PDIA4 (308218006): protein disulfide-isomerase A4 [K09582; EC 5.3.4.1]
  ERP29 (308226572): endoplasmic reticulum protein 29 [K09586]
  EDEM1 (308225159): ER degradation enhancer, mannosidase alpha-like 1 [K10084]
  EDEM3 (308223877): ER degradation enhancer, mannosidase alpha-like 3 [K10086]
  LOC308228211 (308228211): F-box protein 6 [K10100]
  SYVN1 (308230773): E3 ubiquitin-protein ligase synoviolin [K10601; EC 2.3.2.27]
  AMFR (308231784): E3 ubiquitin-protein ligase AMFR [K10636; EC 2.3.2.36]
  RAD23A (308231036): UV excision repair protein RAD23 [K10839]
  RAD23B (308231436): UV excision repair protein RAD23 [K10839]
  ERO1A (308221454): ERO1-like protein alpha [K10950; EC 1.8.4.-]
  UGGT2 (308218416): UDP-glucose:glycoprotein glucosyltransferase [K11718; EC 2.4.1.-]
  UGGT1 (308224116): UDP-glucose:glycoprotein glucosyltransferase [K11718; EC 2.4.1.-]
  ATXN3 (308220803): ataxin-3 [K11863; EC 3.4.22.-]
  RPN1 (308224995): dolichyl-diphosphooligosaccharide---protein glycosyltransferase subunit 1 (ribophorin I) [K12666]
  DDOST (308228117): dolichyl-diphosphooligosaccharide---protein glycosyltransferase subunit DDOST/WBP1 [K12670]
  VCP (308231847): transitional endoplasmic reticulum ATPase [K13525]
  SEC13 (308225181): protein transport protein SEC13 [K14004]
  SEC31B (308223312): protein transport protein SEC31 [K14005]
  SEC31A (308229410): protein transport protein SEC31 [K14005]
  SEC24C (308222397): protein transport protein SEC24 [K14007]
  SEC24A (308225726): protein transport protein SEC24 [K14007]
  SEC24D (308226023): protein transport protein SEC24 [K14007]
  SEC24B (308232858): protein transport protein SEC24 [K14007]
  LOC308226486 (308226486): translocating chain-associated membrane protein 1 [K14010]
  TRAM1 (308233078): translocating chain-associated membrane protein 1 [K14010]
  BAK1 (308229160): Bcl-2 homologous antagonist/killer [K14021]
  SELENOS (308225330): selenoprotein S [K14025]
  SEL1L (308220744): SEL1 protein [K14026]
  HERPUD1 (308232014): homocysteine-responsive endoplasmic reticulum-resident ubiquitin-like domain member 1 protein [K14027]
  TUSC3 (308223600): dolichyl-diphosphooligosaccharide---protein glycosyltransferase subunit MAGT1/TUSC3 [K19478]
  MAGT1 (308224538): dolichyl-diphosphooligosaccharide---protein glycosyltransferase subunit MAGT1/TUSC3 [K19478]
  TMEM258 (308222093): transmembrane protein 258 [K26502]
